D-glucarate degradation in Caballeronia glathei

Class: Carbohydrate acid metabolism. Proteins placed by automatic annotation (unreviewed entries).

Sub-pathway: 2,5-dioxopentanoate from D-glucarate
Step 1 of 2: glucarate dehydratase (EC 4.2.1.40). Genes: gudD (BG61_19915, A0A069PWV5)
  D-glucarate = 5-dehydro-4-deoxy-D-glucarate + H2O [RHEA:14573]
Step 2 of 2: 5-dehydro-4-deoxyglucarate dehydratase (EC 4.2.1.41). Genes: BG61_23500 (A0A069PTR6)
  5-dehydro-4-deoxy-D-glucarate + H(+) = 2,5-dioxopentanoate + CO2 + H2O [RHEA:24608]
